One subsystem of Gut microbiome atlas model msp_1020, a genome-scale metabolic model of unclassified Lachnospiraceae (metagenomic species pangenome msp_1020): 6 reactions.
The model file names no subsystems; reactions are grouped by the subsystem or pathway that their identifiers have in BiGG, VMH, KEGG or MetaCyc, so a group may be only a fragment of its pathway.

- H2O + LacCer => beta D-Galactose + Glucocerebroside in the cytosol. beta-D-Galactosyl-1,4-beta-D-glucosylceramide galactohydrolase (EC 3.2.1.23), no gene assigned.
- H2O + Glucocerebroside => D-Glucose + Ceramide in the cytosol. D-Glucosyl-N-acylsphingosine glucohydrolase (EC 3.2.1.45), no gene assigned.
- H2O + LacCer => Galactose + Glucocerebroside in the cytosol. beta-D-Galactosyl-1,4-beta-D-glucosylceramide galactohydrolase (EC 3.2.1.23), no gene assigned.
- H2O + Digalactosylceramide => Galactose + Cerebroside in the cytosol. Digalactosylceramide galactohydrolase (EC 3.2.1.22), no gene assigned.
- H2O + Cerebroside => Galactose + Ceramide in the cytosol. D-Galactosyl-N-acylsphingosine galactohydrolase (EC 3.2.1.46), no gene assigned.
- H2O + Cerebroside => Ceramide + beta D-Galactose in the cytosol. D-galactosyl-N-acylsphingosine galactohydrolase (EC 3.2.1.46), no gene assigned.

Subsystem: Sphingolipid metabolism